# Ermn
Organism: Rattus norvegicus (translated from human by orthology)
Evidence: text mining, prediction, high-throughput screens or automatic expansion of pathway diagrams; not curated as such by hand
Identifier: Q5RJL0
Protein name: Ermin

Text-mined or predicted regulation:
Transcription factors without a cited paper, each regulates transcription of Ermn: A0A8I5ZMQ8 [ENCODE-proximal, HOCOMOCO, JASPAR, PAZAR, DoRothEA confidence C]; A6K0R2, Tead2 [ReMap, DoRothEA confidence D]; Ets1 [HOCOMOCO, PAZAR, DoRothEA confidence C]; Fos [PAZAR, DoRothEA confidence D]; Foxj2 [HOCOMOCO, ReMap, DoRothEA confidence C]; Rad21, Tal1 [ENCODE-proximal]